Organism: Enterocloster bolteae 90A9. Proteins placed by automatic annotation (unreviewed entries).

Member: tRNA-guanosine(34) preQ1 transglycosylase (EC 2.4.2.29). Genes: tgt (HMPREF1085_03392, R0BX73)
  7-aminomethyl-7-carbaguanine + guanosine(34) in tRNA = 7-aminomethyl-7-carbaguanosine(34) in tRNA + guanine [RHEA:24104]
Member: S-adenosylmethionine:tRNA ribosyltransferase-isomerase (EC 2.4.99.17). Genes: queA (HMPREF1085_00565, R0AHZ2)
  7-aminomethyl-7-carbaguanosine(34) in tRNA + S-adenosyl-L-methionine = epoxyqueuosine(34) in tRNA + adenine + L-methionine + 2 H(+) [RHEA:32155]
Member: epoxyqueuosine reductase (EC 1.17.99.6). Genes: queH (HMPREF1085_01751, R0AHI3)
  epoxyqueuosine(34) in tRNA + AH2 = queuosine(34) in tRNA + A + H2O [RHEA:32159]

Pathway: tRNA-queuosine biosynthesis (trna modification) in Enterocloster bolteae 90A9.
